Pathway: Base excision repair - Draconibacterium orientale
KEGG pathway dori03410
Organism: Draconibacterium orientale (Prokaryotes > Bacteria > Bacteroidota > Draconibacterium)
Derived from the reference map by orthology, which does not show that the pathway is active here.
Class: Genetic Information Processing > Replication and repair

Genes
- FH5T_18795: exodeoxyribonuclease III [K01142; EC 3.1.11.2]
- FH5T_13070: DNA-3-methyladenine glycosylase [K01246; EC 3.2.2.20]
- FH5T_05360: 3-methyladenine DNA glycosylase [K01247; EC 3.2.2.21]
- FH5T_20930: DNA ligase [K01972; EC 6.5.1.2]
- FH5T_06525: DNA polymerase I [K02335; EC 2.7.7.7]
- FH5T_14060: adenine glycosylase [K03575; EC 3.2.2.31]
- FH5T_11405: uracil-DNA glycosylase [K03648; EC 3.2.2.27]
- FH5T_08985: DNA-3-methyladenine glycosylase [K03652; EC 3.2.2.21]
- FH5T_10795: single-stranded-DNA-specific exonuclease [K07462; EC 3.1.-.-]
- FH5T_14755: endonuclease III [K10773; EC 3.2.2.-, 4.2.99.18]
